Organism: Halomonas icarae. Proteins placed by automatic annotation (unreviewed entries).

Other members. Genes: efp (GRB80_08140, A0A7X4VYT0)

Pathway: polypeptide chain elongation (protein biosynthesis) in Halomonas icarae.
